Organism: Mus musculus
Source: Rat Genome Database disease ontology annotations
Evidence codes: ISO sequence orthology

Genes annotated directly (1):
- Pabpn1 (poly(A) binding protein, nuclear 1): ISO from OMIM

Disease: Oculopharyngeal Muscular Dystrophy 1
Identifier: DOID:9009411
Synonyms: OPMD1; PABPN1-RELATED CONDITION
Parent terms: is a oculopharyngeal muscular dystrophy
